Lipoate biosynthesis in Marinimicrobium C6131

Genome GCF_026153455.1 (Gammaproteobacteria); 2 of 3 orthologous groups present.

- LipA, Lipoate synthase (COG0320; EC 2.8.1.8): OOT55_RS09550 (WP_265365652.1, 337 aa)
- LipB, Lipoate-protein ligase B (COG0321; EC 2.3.1.181): OOT55_RS09555 (WP_265368816.1, 212 aa)
Not found in this genome: LplA (COG0095)
